guadinomine B biosynthesis in Chlorella ohadii
Subsystem of Chlorella Ohadii GEM (fayazsoleymani/c_ohadii_GEM), a genome-scale metabolic model of Chlorella ohadii. It holds 3 reactions and 4 genes.
The model file names no subsystems; reactions are grouped by the subsystem or pathway that their identifiers have in BiGG, VMH, KEGG or MetaCyc, so a group may be only a fragment of its pathway.

reaction | equation | compartment | EC | gene rule | PMID
arm_RXN-14196: carbamate kinase;carbamate phosphorylase | carbamate [cytoplasm] + ATP [cytoplasm] -> pmet_RXN-14196 [0] | several | - | KAI7845224.1 or KAI7845346.1 | -
RXN-16902: 6-dehydroguadinomine B 6-hydroxylase | 2-oxoglutarate [cytoplasm] + 6-dehydroguadinomine B [cytoplasm] + oxygen [cytoplasm] + 3.31335e-05 prot_KAI7846153.1 [0] -> CO2 [cytoplasm] + guadinomine B [cytoplasm] + succinate [cytoplasm] | several | - | KAI7843361.1 | -
RXN-16900: guadinomine polyketide synthase | Aminomalonyl-PCP + Guanidinoacetyl-PKS + 10 H+ + 8 NADPH + L-glutamate + 2 malonyl-CoA -> Loaded-GdnH + holo-Seryl-Carrier-Proteins + 8 NADP+ + 5 H2O + 2 CoA + 2-oxoglutarate + CO2 | peroxisome | - | KAI7836942.1 | -

Genes: KAI7845224.1, KAI7845346.1, KAI7843361.1, KAI7836942.1